# Amino acid metabolism > aspartate group amino acid biosynthesis > aspartate-derived amino acids > methionine > S-methylmethionine cycle > methionine S-methyltransferase

Organism: Chenopodium quinoa
Source: MapMan bin assignment (MapMan store resource 546)

Genes assigned to this bin (2):
- aur62042248-ra
- aur62032480-ra

Identifier: 4.2.2.6.3.2
Parent bin: Amino acid metabolism > aspartate group amino acid biosynthesis > aspartate-derived amino acids > methionine > S-methylmethionine cycle
